One subsystem of EMBL GEMs Maricaulis maris MCS10, a genome-scale metabolic model of Maricaulis maris MCS10: 5 reactions and 3 genes.
The model file names no subsystems; reactions are grouped by the subsystem or pathway that their identifiers have in BiGG, VMH, KEGG or MetaCyc, so a group may be only a fragment of its pathway.

- Acetyl-CoA + Decanoyl CoA <=> 3-Oxododecanoyl-CoA + Coenzyme A in the cytosol. Acetyl CoA C acyltransferase  decanoyl CoA (EC 2.3.1.16), no gene assigned.
- Acetyl-CoA + Dodecanoyl CoA n C120CoA <=> 3-Oxotetradecanoyl-CoA + Coenzyme A in the cytosol. Acetyl CoA C acyltransferase  dodecanoyl CoA, no gene assigned.
- O2 + 2 2-Methylbutanoyl-CoA => 2 H2O + 2 Trans-2-Methylbut-2-enoyl-CoA in the cytosol. Acyl CoA dehydrogenase  2 methylbutnoyl CoA (EC 1.3.99.2), encoded by WP_011644621.1.
- Nicotinamide adenine dinucleotide + Decanoyl CoA <=> Trans-Dec-2-enoyl-CoA + H+ + Nicotinamide adenine dinucleotide - reduced in the cytosol. Acyl CoA dehydrogenase  decanoyl CoA (EC 1.1.1, 1.3.99.3), encoded by WP_011642479.1 or WP_011643485.1.
- Nicotinamide adenine dinucleotide + Dodecanoyl CoA n C120CoA <=> H+ + Nicotinamide adenine dinucleotide - reduced + Trans Dodec 2 enoyl CoA in the cytosol. Acyl CoA dehydrogenase  dodecanoyl CoA, encoded by WP_011642479.1 or WP_011643485.1.

Subsystem: Lipids